A KEGG organism pathway
Organism: Cucurbita maxima (winter squash) (Eukaryotes > Plants > Eudicots > Cucumber family)
Genes are placed on KEGG's reference pathway by orthology. The organism may not use every step.

[Reaction sequence 1]
(1) 1D-myo-Inositol 1,3,4-trisphosphate => 1D-myo-Inositol 1,3,4,6-tetrakisphosphate. ATP + 1D-myo-Inositol 1,3,4-trisphosphate <=> ADP + 1D-myo-Inositol 1,3,4,6-tetrakisphosphate (R03429, EC 2.7.1.159). Catalysed by inositol-1,3,4-trisphosphate 5/6-kinase / inositol-tetrakisphosphate 1-kinase: 111466852, 111484264, 111484270, 111492079, 111496260, 111498432, 111499970, 111499976, 111500155; inositol-1,3,4-trisphosphate 5/6-kinase: 111468964.
(2) 1D-myo-Inositol 1,3,4,6-tetrakisphosphate => 1D-myo-Inositol 1,3,4,5,6-pentakisphosphate. ATP + 1D-myo-Inositol 1,3,4,6-tetrakisphosphate <=> ADP + 1D-myo-Inositol 1,3,4,5,6-pentakisphosphate (R03478, EC 2.7.1.140). Catalysed by inositol-polyphosphate multikinase: 111479614.
(3) 1D-myo-Inositol 1,3,4,5,6-pentakisphosphate => Phytic acid. Phytic acid + ADP <=> 1D-myo-Inositol 1,3,4,5,6-pentakisphosphate + ATP (R05202, EC 2.7.1.158). Catalysed by inositol-pentakisphosphate 2-kinase: 111480854, 111491850, 111496203.

[Reaction sequence 2 (genes listed for only part of it)]
(1) 1-Phosphatidyl-D-myo-inositol => 1-Phosphatidyl-1D-myo-inositol 4-phosphate. ATP + 1-Phosphatidyl-D-myo-inositol <=> ADP + 1-Phosphatidyl-1D-myo-inositol 4-phosphate (R03361, EC 2.7.1.67). Catalysed by phosphatidylinositol 4-kinase A: 111471091, 111499868; phosphatidylinositol 4-kinase B: 111478844, 111496826.
(2) 1-Phosphatidyl-1D-myo-inositol 4-phosphate => 1-Phosphatidyl-D-myo-inositol 4,5-bisphosphate. ATP + 1-Phosphatidyl-1D-myo-inositol 4-phosphate <=> ADP + 1-Phosphatidyl-D-myo-inositol 4,5-bisphosphate (R03469, EC 2.7.1.68). Catalysed by 1-phosphatidylinositol-4-phosphate 5-kinase: 111466264, 111466538, 111467034, 111467162, 111473312, 111476839, 111480122, 111480242, 111481577, 111486113, 111486632, 111487370, 111489272, 111489692, 111498268.
(3) 1-Phosphatidyl-D-myo-inositol 4,5-bisphosphate => D-myo-Inositol 1,4,5-trisphosphate. 1-Phosphatidyl-D-myo-inositol 4,5-bisphosphate + H2O <=> D-myo-Inositol 1,4,5-trisphosphate + 1,2-Diacyl-sn-glycerol (R03435, EC 3.1.4.11). Catalysed by phosphatidylinositol phospholipase C, delta: 111469413, 111469541, 111477133, 111487722, 111490881, 111492913.
(4) D-myo-Inositol 1,4,5-trisphosphate => 1D-myo-Inositol 1,3,4,5-tetrakisphosphate. Reaction R03433. No gene is listed for this step.

[Further reactions]
1D-myo-Inositol 1,3,4,5-tetrakisphosphate => 1D-myo-Inositol 1,3,4-trisphosphate. 1D-myo-Inositol 1,3,4,5-tetrakisphosphate + H2O <=> 1D-myo-Inositol 1,3,4-trisphosphate + Orthophosphate (R03430, EC 3.1.3.56). Catalysed by type I inositol polyphosphate 5-phosphatase IP5P1/2: 111500265.
1D-myo-Inositol 1,3,4-trisphosphate => D-myo-Inositol 3,4-bisphosphate. 1D-myo-Inositol 1,3,4-trisphosphate + H2O <=> D-myo-Inositol 3,4-bisphosphate + Orthophosphate (R03427, EC 3.1.3.57). Catalysed by 3'(2'), 5'-bisphosphate nucleotidase / inositol polyphosphate 1-phosphatase: 111478099.
1D-myo-Inositol 3-phosphate => myo-Inositol. 1D-myo-Inositol 3-phosphate + H2O <=> myo-Inositol + Orthophosphate (R01187, EC 3.1.3.25). Catalysed by myo-inositol-1(or 4)-monophosphatase: 111495673; inositol-phosphate phosphatase / L-galactose 1-phosphate phosphatase: 111466554, 111478849, 111495495; inositol-phosphate phosphatase / L-galactose 1-phosphate phosphatase / histidinol-phosphatase: 111484263.
1-Phosphatidyl-D-myo-inositol => Inositol 1-phosphate. 1-Phosphatidyl-D-myo-inositol + H2O <=> Inositol 1-phosphate + 1,2-Diacyl-sn-glycerol (R03332, EC 3.1.4.11, 3.1.4.3). Catalysed by phospholipase C: 111484775, 111485424, 111494535, 111499460, 111500200; phosphatidylinositol phospholipase C, delta: 111469413, 111469541, 111477133, 111487722, 111490881, 111492913.
Inositol 1-phosphate => myo-Inositol. Inositol 1-phosphate + H2O <=> myo-Inositol + Orthophosphate (R01185, EC 3.1.3.25). Catalysed by myo-inositol-1(or 4)-monophosphatase: 111495673; inositol-phosphate phosphatase / L-galactose 1-phosphate phosphatase: 111466554, 111478849, 111495495; inositol-phosphate phosphatase / L-galactose 1-phosphate phosphatase / histidinol-phosphatase: 111484263.
3-Oxopropanoate => Acetyl-CoA. 3-Oxopropanoate + CoA + NAD+ <=> Acetyl-CoA + CO2 + NADH + H+ (R00705, EC 1.2.1.18, 1.2.1.27). Catalysed by malonate-semialdehyde dehydrogenase (acetylating) / methylmalonate-semialdehyde dehydrogenase: 111478665, 111485986.
3-Oxopropanoate => Acetyl-CoA. 3-Oxopropanoate + CoA + NADP+ <=> Acetyl-CoA + CO2 + NADPH + H+ (R00706, EC 1.2.1.18). Catalysed by malonate-semialdehyde dehydrogenase (acetylating) / methylmalonate-semialdehyde dehydrogenase: 111478665, 111485986.
Glycerone phosphate => D-Glyceraldehyde 3-phosphate. D-Glyceraldehyde 3-phosphate <=> Glycerone phosphate (R01015, EC 5.3.1.1). Catalysed by triosephosphate isomerase (TIM): 111484521, 111484585, 111499917, 111499918, 111500005.
myo-Inositol => D-Glucuronate. myo-Inositol + Oxygen <=> D-Glucuronate + H2O (R01184, EC 1.13.99.1). Catalysed by inositol oxygenase: 111465615, 111479862, 111485296, 111493835.
myo-Inositol => 1-Phosphatidyl-D-myo-inositol. CDP-diacylglycerol + myo-Inositol <=> CMP + 1-Phosphatidyl-D-myo-inositol (R01802, EC 2.7.8.11). Catalysed by CDP-diacylglycerol--inositol 3-phosphatidyltransferase: 111469865, 111483948.
1-Phosphatidyl-D-myo-inositol => 1-Phosphatidyl-1D-myo-inositol 3-phosphate. ATP + 1-Phosphatidyl-D-myo-inositol <=> ADP + 1-Phosphatidyl-1D-myo-inositol 3-phosphate (R03362, EC 2.7.1.137). Catalysed by phosphatidylinositol 3-kinase: 111491915.
1-Phosphatidyl-1D-myo-inositol 3-phosphate => 1-Phosphatidyl-D-myo-inositol. 1-Phosphatidyl-1D-myo-inositol 3-phosphate + H2O <=> 1-Phosphatidyl-D-myo-inositol + Orthophosphate (R03363, EC 3.1.3.67). Catalysed by phosphatidylinositol-3,4,5-trisphosphate 3-phosphatase and dual-specificity protein phosphatase PTEN: 111468652, 111470956, 111482302, 111485967, 111497091.
Phosphatidylinositol-3,4,5-trisphosphate => 1-Phosphatidyl-D-myo-inositol 4,5-bisphosphate. Phosphatidylinositol-3,4,5-trisphosphate + H2O <=> 1-Phosphatidyl-D-myo-inositol 4,5-bisphosphate + Orthophosphate (R04513, EC 3.1.3.67). Catalysed by phosphatidylinositol-3,4,5-trisphosphate 3-phosphatase and dual-specificity protein phosphatase PTEN: 111468652, 111470956, 111482302, 111485967, 111497091.
1-Phosphatidyl-1D-myo-inositol 3-phosphate => 1-Phosphatidyl-1D-myo-inositol 3,5-bisphosphate. ATP + 1-Phosphatidyl-1D-myo-inositol 3-phosphate <=> ADP + 1-Phosphatidyl-1D-myo-inositol 3,5-bisphosphate (R05802, EC 2.7.1.150). Catalysed by 1-phosphatidylinositol-3-phosphate 5-kinase: 111471386, 111477135, 111485374, 111487234, 111488517, 111494415, 111494775, 111497876.
1-Phosphatidyl-1D-myo-inositol 3,5-bisphosphate => 1-Phosphatidyl-1D-myo-inositol 5-phosphate. 1-Phosphatidyl-1D-myo-inositol 3,5-bisphosphate + H2O <=> 1-Phosphatidyl-1D-myo-inositol 5-phosphate + Orthophosphate (R10928, EC 3.1.3.95). Catalysed by myotubularin-related protein 1/2: 111489294.
1-Phosphatidyl-1D-myo-inositol 3,5-bisphosphate => 1-Phosphatidyl-1D-myo-inositol 3-phosphate. 1-Phosphatidyl-1D-myo-inositol 3,5-bisphosphate + H2O <=> 1-Phosphatidyl-1D-myo-inositol 3-phosphate + Orthophosphate (R12124, EC 3.1.3.-). Catalysed by phosphatidylinositol 3,5-bisphosphate 5-phosphatase: 111470096, 111488554, 111489082, 111494310, 111494529.
1-Phosphatidyl-1D-myo-inositol 4-phosphate => 1-Phosphatidyl-D-myo-inositol. 1-Phosphatidyl-1D-myo-inositol 4-phosphate + H2O <=> 1-Phosphatidyl-D-myo-inositol + Orthophosphate (R11680, EC 3.1.3.-). Catalysed by phosphatidylinositol 4-phosphatase: 111470177, 111477656, 111497329.
myo-Inositol => 1D-myo-Inositol 3-phosphate. ATP + myo-Inositol <=> ADP + 1D-myo-Inositol 3-phosphate (R07279, EC 2.7.1.64). Catalysed by 1D-myo-inositol 3-kinase: 111469415, 111492784.
D-myo-Inositol 1,4,5-trisphosphate => 1D-myo-Inositol 1,4-bisphosphate. D-myo-Inositol 1,4,5-trisphosphate + H2O <=> 1D-myo-Inositol 1,4-bisphosphate + Orthophosphate (R03394, EC 3.1.3.56). Catalysed by type I inositol polyphosphate 5-phosphatase IP5P1/2: 111500265.
1D-myo-Inositol 1,4-bisphosphate => myo-Inositol 4-phosphate. 1D-myo-Inositol 1,4-bisphosphate + H2O <=> myo-Inositol 4-phosphate + Orthophosphate (R03393, EC 3.1.3.57). Catalysed by 3'(2'), 5'-bisphosphate nucleotidase / inositol polyphosphate 1-phosphatase: 111478099.
myo-Inositol 4-phosphate => myo-Inositol. myo-Inositol 4-phosphate + H2O <=> myo-Inositol + Orthophosphate (R01186, EC 3.1.3.25). Catalysed by myo-inositol-1(or 4)-monophosphatase: 111495673; inositol-phosphate phosphatase / L-galactose 1-phosphate phosphatase: 111466554, 111478849, 111495495; inositol-phosphate phosphatase / L-galactose 1-phosphate phosphatase / histidinol-phosphatase: 111484263.
D-myo-Inositol 1,4,5-trisphosphate => 1D-myo-Inositol 1,4,5,6-tetrakisphosphate. ATP + D-myo-Inositol 1,4,5-trisphosphate <=> ADP + 1D-myo-Inositol 1,4,5,6-tetrakisphosphate (R05800, EC 2.7.1.151). Catalysed by inositol-polyphosphate multikinase: 111479614.
1D-myo-Inositol 1,4,5,6-tetrakisphosphate => 1D-myo-Inositol 1,3,4,5,6-pentakisphosphate. ATP + 1D-myo-Inositol 1,4,5,6-tetrakisphosphate <=> ADP + 1D-myo-Inositol 1,3,4,5,6-pentakisphosphate (R05801, EC 2.7.1.151). Catalysed by inositol-polyphosphate multikinase: 111479614.
1D-myo-Inositol 1,3,4,5-tetrakisphosphate => D-myo-Inositol 1,4,5-trisphosphate. 1D-myo-Inositol 1,3,4,5-tetrakisphosphate + H2O <=> D-myo-Inositol 1,4,5-trisphosphate + Orthophosphate (R03434, EC 3.1.3.62). Catalysed by multiple inositol-polyphosphate phosphatase / 2,3-bisphosphoglycerate 3-phosphatase: 111477244, 111491066.
1D-myo-Inositol 1,3,4-trisphosphate => 1D-myo-Inositol 1,3,4,5-tetrakisphosphate. ATP + 1D-myo-Inositol 1,3,4-trisphosphate <=> ADP + 1D-myo-Inositol 1,3,4,5-tetrakisphosphate (R03428, EC 2.7.1.159). Catalysed by inositol-1,3,4-trisphosphate 5/6-kinase / inositol-tetrakisphosphate 1-kinase: 111466852, 111484264, 111484270, 111492079, 111496260, 111498432, 111499970, 111499976, 111500155; inositol-1,3,4-trisphosphate 5/6-kinase: 111468964.
Phytic acid => 1-Diphosinositol pentakisphosphate. ATP + Phytic acid <=> ADP + 1-Diphosinositol pentakisphosphate (R05799, EC 2.7.4.24). Catalysed by inositol-hexakisphosphate/diphosphoinositol-pentakisphosphate 1-kinase: 111487048.
5-PP-InsP5 => 1D-myo-Inositol 1,5-bis(diphosphate) 2,3,4,6-tetrakisphosphate. ATP + 5-PP-InsP5 <=> ADP + 1D-myo-Inositol 1,5-bis(diphosphate) 2,3,4,6-tetrakisphosphate (R08964, EC 2.7.4.24). Catalysed by inositol-hexakisphosphate/diphosphoinositol-pentakisphosphate 1-kinase: 111487048.
1D-myo-Inositol 3,4,5,6-tetrakisphosphate <=> 1D-myo-Inositol 1,3,4,5,6-pentakisphosphate. ATP + 1D-myo-Inositol 3,4,5,6-tetrakisphosphate <=> ADP + 1D-myo-Inositol 1,3,4,5,6-pentakisphosphate (R03479, EC 2.7.1.134). Catalysed by inositol-1,3,4-trisphosphate 5/6-kinase / inositol-tetrakisphosphate 1-kinase: 111466852, 111484264, 111484270, 111492079, 111496260, 111498432, 111499970, 111499976, 111500155.
D-Glucose 6-phosphate <=> 1D-myo-Inositol 3-phosphate (R07324, EC 5.5.1.4). Catalysed by myo-inositol-1-phosphate synthase: 111478442, 111479750, 111483007.

[Compounds on the reference map, across all species]
Acetyl-CoA; D-Glucose 6-phosphate; Glycerone phosphate; D-Glyceraldehyde 3-phosphate; myo-Inositol; D-Glucuronate; 3-Oxopropanoate; D-Tagaturonate; 1,2-Diacyl-sn-glycerol; 2,4,6/3,5-Pentahydroxycyclohexanone; Inositol 1-phosphate; 1-Phosphatidyl-D-myo-inositol; Phytic acid; 1D-myo-Inositol 1,4-bisphosphate; 1D-myo-Inositol 1,3,4-trisphosphate; D-myo-Inositol 1,4,5-trisphosphate; 1D-myo-Inositol 1,3,4,5-tetrakisphosphate; 1-Phosphatidyl-1D-myo-inositol 4-phosphate; 1D-myo-Inositol 1,3,4,5,6-pentakisphosphate; myo-Inositol 4-phosphate; D-Bornesitol; L-Bornesitol; 1D-myo-Inositol 3-phosphate; D-myo-Inositol 1,3-bisphosphate; D-myo-Inositol 3,4-bisphosphate; 3D-3,5/4-Trihydroxycyclohexane-1,2-dione; 1D-myo-Inositol 1,3,4,6-tetrakisphosphate; 1D-myo-Inositol 3,4,5,6-tetrakisphosphate; 1-Phosphatidyl-1D-myo-inositol 3-phosphate; D-myo-Inositol 1,2,4,5,6-pentakisphosphate; Inositol 1,2,3,5,6-pentakisphosphate; 1-Phosphatidyl-D-myo-inositol 4,5-bisphosphate; Phosphatidylinositol-3,4,5-trisphosphate; scyllo-Inositol; 2-Deoxy-5-keto-D-gluconic acid; 2-Deoxy-5-keto-D-gluconic acid 6-phosphate; 1-Diphosinositol pentakisphosphate; 5-PP-InsP5; 1-Phosphatidyl-1D-myo-inositol 3,4-bisphosphate; 1D-myo-Inositol 1,4,5,6-tetrakisphosphate; 1-Phosphatidyl-1D-myo-inositol 3,5-bisphosphate; 1-Phosphatidyl-1D-myo-inositol 5-phosphate; 5-Deoxy-D-glucuronate; CDP-1L-myo-inositol; Bis(1L-myo-inositol)-3,1'-phosphate 1-phosphate; 1D-chiro-Inositol; 1-Keto-D-chiro-inositol; 1D-myo-Inositol 1,5-bis(diphosphate) 2,3,4,6-tetrakisphosphate; 3-Dehydro-scyllo-inosose; 5-Dehydro-L-gluconate

Name of this pathway: Inositol phosphate metabolism - Cucurbita maxima (winter squash)
KEGG pathway cmax00562
Class: Metabolism > Carbohydrate metabolism

[Modules complete in this genome]
Inositol phosphate metabolism, Ins(1,3,4)P3 => phytate (M00132)
UDP-GlcA biosynthesis, myo-inositol => GlcA => UDP-GlcA (M00994)

[Related pathways]
Glycolysis / Gluconeogenesis; Citrate cycle (TCA cycle); Pentose and glucuronate interconversions; Glycerophospholipid metabolism
